7,8-dihydroneopterin triphosphate biosynthesis in Lysinibacillus telephonicus

Class: Cofactor biosynthesis. Proteins placed by automatic annotation (unreviewed entries).

Sub-pathway: 7,8-dihydroneopterin triphosphate from GTP
Step 1 of 1: GTP cyclohydrolase I (EC 3.5.4.16). Genes: folE (EKG35_09410, A0A3S0JPY6)
  GTP + H2O = 7,8-dihydroneopterin 3'-triphosphate + formate + H(+) [RHEA:17473]
